Organism: Hymenobacter arizonensis. Proteins placed by automatic annotation (unreviewed entries).

Sub-pathway: glutaryl-CoA from L-lysine
Step 6 of 6: dihydrolipoyllysine-residue succinyltransferase (EC 2.3.1.61). Genes: SAMN04515668_3572 (A0A1I6ADC6)
  N(6)-[(R)-dihydrolipoyl]-L-lysyl-[protein] + succinyl-CoA = N(6)-[(R)-S(8)-succinyldihydrolipoyl]-L-lysyl-[protein] + CoA [RHEA:15213]

Pathway: L-lysine degradation via saccharopine pathway (amino-acid degradation) in Hymenobacter arizonensis.
